TRNA-queuosine biosynthesis in Natronincola peptidivorans

Class: tRNA modification. Proteins placed by automatic annotation (unreviewed entries).

Member: tRNA-guanosine(34) preQ1 transglycosylase (EC 2.4.2.29). Genes: tgt (SAMN05660297_00451, A0A1H9YYI4)
  7-aminomethyl-7-carbaguanine + guanosine(34) in tRNA = 7-aminomethyl-7-carbaguanosine(34) in tRNA + guanine [RHEA:24104]
Member: S-adenosylmethionine:tRNA ribosyltransferase-isomerase (EC 2.4.99.17). Genes: queA (SAMN05660297_00452, A0A1H9YXE8)
  7-aminomethyl-7-carbaguanosine(34) in tRNA + S-adenosyl-L-methionine = epoxyqueuosine(34) in tRNA + adenine + L-methionine + 2 H(+) [RHEA:32155]
